Complex: Predicted complex MTPN-RCC2
Organism: Homo sapiens
Complex Portal accession: CPX-12675

Components:
MTPN (Myotrophin, UniProt P58546)
RCC2 (Protein RCC2, UniProt Q9P258)

hu.MAP: huMAP3_14696.1
Evidence: machine learning method evidence used in automatic assertion (ECO:0008004)